A KEGG organism pathway
Organism: Pseudoleptotrichia goodfellowii (Prokaryotes > Bacteria > Fusobacteriota > Pseudoleptotrichia)
The steps and any description are KEGG's general ones. This genome's genes are matched to them by orthology.

Reactions:
  Glycerone phosphate => D-Glyceraldehyde 3-phosphate. D-Glyceraldehyde 3-phosphate <=> Glycerone phosphate (R01015, EC 5.3.1.1). Catalysed by triosephosphate isomerase (TIM): JCM16774_0505, tpiA (JCM16774_1790).
  scyllo-Inositol <=> 2,4,6/3,5-Pentahydroxycyclohexanone. scyllo-Inositol + NADP+ <=> 2,4,6/3,5-Pentahydroxycyclohexanone + NADPH + H+ (R09954, EC 1.1.1.-). Catalysed by scyllo-inositol 2-dehydrogenase (NADP+): JCM16774_1279.

Name of this pathway: Inositol phosphate metabolism - Pseudoleptotrichia goodfellowii
KEGG pathway lgo00562
Class: Metabolism > Carbohydrate metabolism
